A KEGG organism pathway
Organism: Limosilactobacillus gastricus (Prokaryotes > Bacteria > Bacilli > Limosilactobacillus)
Projected from a reference pathway through KEGG orthologs, so not all of it need apply to this organism.

## Reactions
UDP-N-acetyl-alpha-D-glucosamine => UDP-N-acetyl-3-(1-carboxyvinyl)-D-glucosamine. Phosphoenolpyruvate + UDP-N-acetyl-alpha-D-glucosamine <=> UDP-N-acetyl-3-(1-carboxyvinyl)-D-glucosamine + Orthophosphate (R00660, EC 2.5.1.7). Catalysed by UDP-N-acetylglucosamine 1-carboxyvinyltransferase: LG045_01255.
UDP-N-acetyl-3-(1-carboxyvinyl)-D-glucosamine => UDP-N-acetylmuramate. UDP-N-acetylmuramate + NAD+ <=> UDP-N-acetyl-3-(1-carboxyvinyl)-D-glucosamine + NADH + H+ (R03191, EC 1.3.1.98). Catalysed by UDP-N-acetylmuramate dehydrogenase: murB (LG045_01715).
UDP-N-acetylmuramate => UDP-N-acetylmuramoyl-L-alanine. ATP + UDP-N-acetylmuramate + L-Alanine <=> ADP + Orthophosphate + UDP-N-acetylmuramoyl-L-alanine (R03193, EC 6.3.2.8). Catalysed by UDP-N-acetylmuramate--alanine ligase: LG045_05985.
UDP-N-acetylmuramoyl-L-alanine => UDP-N-acetylmuramoyl-L-alanyl-D-glutamate. ATP + UDP-N-acetylmuramoyl-L-alanine + D-Glutamate <=> ADP + Orthophosphate + UDP-N-acetylmuramoyl-L-alanyl-D-glutamate (R02783, EC 6.3.2.9). Catalysed by UDP-N-acetylmuramoylalanine--D-glutamate ligase: LG045_06640.
UDP-N-acetylmuramoyl-L-alanyl-D-glutamate => UDP-N-acetylmuramoyl-L-alanyl-gamma-D-glutamyl-L-lysine. ATP + UDP-N-acetylmuramoyl-L-alanyl-D-glutamate + L-Lysine <=> ADP + Orthophosphate + UDP-N-acetylmuramoyl-L-alanyl-gamma-D-glutamyl-L-lysine (R02786, EC 6.3.2.7). Catalysed by UDP-N-acetylmuramoyl-L-alanyl-D-glutamate-L-lysine ligase: murE (LG045_09270), murE (LG045_09275).
Undecaprenyl-diphospho-N-acetylmuramoyl-(N-acetylglucosamine)-L-alanyl-gamma-D-glutamyl-L-lysyl-D-alanyl-D-alanine => Undecaprenyl-diphospho-N-acetylmuramoyl-(N-acetylglucosamine)-L-alanyl-D-isoglutaminyl-L-lysyl-D-alanyl-D-alanine. ATP + Undecaprenyl-diphospho-N-acetylmuramoyl-(N-acetylglucosamine)-L-alanyl-gamma-D-glutamyl-L-lysyl-D-alanyl-D-alanine + Ammonia <=> ADP + Orthophosphate + Undecaprenyl-diphospho-N-acetylmuramoyl-(N-acetylglucosamine)-L-alanyl-D-isoglutaminyl-L-lysyl-D-alanyl-D-alanine (R05030, EC 6.3.5.13). Catalysed by lipid II isoglutaminyl synthase (glutamine-hydrolysing): LG045_07225; lipid II isoglutaminyl synthase (glutamine-hydrolysing): LG045_07220.
UDP-N-acetyl-3-(1-carboxyvinyl)-D-glucosamine => UDP-N-acetylmuramate. UDP-N-acetylmuramate + NADP+ <=> UDP-N-acetyl-3-(1-carboxyvinyl)-D-glucosamine + NADPH + H+ (R03192, EC 1.3.1.98). Catalysed by UDP-N-acetylmuramate dehydrogenase: murB.
D-Alanine <=> D-Alanyl-D-alanine. ATP + 2 D-Alanine <=> ADP + Orthophosphate + D-Alanyl-D-alanine (R01150, EC 6.3.2.4). Catalysed by D-alanine-D-alanine ligase: LG045_07090.
di-trans,poly-cis-Undecaprenol => di-trans,poly-cis-Undecaprenyl phosphate. ATP + di-trans,poly-cis-Undecaprenol <=> ADP + di-trans,poly-cis-Undecaprenyl phosphate (R05626, EC 2.7.1.66). Catalysed by undecaprenol kinase: LG045_04870.
trans,trans-Farnesyl diphosphate => di-trans,poly-cis-Undecaprenyl diphosphate. trans,trans-Farnesyl diphosphate + 8 Isopentenyl diphosphate <=> di-trans,poly-cis-Undecaprenyl diphosphate + 8 Diphosphate (R06447, EC 2.5.1.31). Catalysed by undecaprenyl diphosphate synthase: LG045_03580.
di-trans,poly-cis-Undecaprenyl diphosphate => di-trans,poly-cis-Undecaprenyl phosphate. di-trans,poly-cis-Undecaprenyl diphosphate + H2O <=> di-trans,poly-cis-Undecaprenyl phosphate + Orthophosphate (R05627, EC 3.6.1.27). Catalysed by undecaprenyl-diphosphatase: LG045_06135.

## Other genes on the map
LG045_06055: PBP1A family penicillin-binding protein [K12555; EC 2.4.99.28, 3.4.16.4]
LG045_06650: PASTA domain-containing protein [K08724]
LG045_05770: penicillin-binding protein 2 [K21465]
LG045_00550: D-alanyl-D-alanine carboxypeptidase [K07258; EC 3.4.16.4]

The pathway described above: Peptidoglycan biosynthesis - Limosilactobacillus gastricus
KEGG pathway lgas00550
Class: Metabolism > Glycan biosynthesis and metabolism

Peptidoglycan is a macromolecule made of long aminosugar strands cross-linked by short peptides. It forms the cell wall in bacteria surrounding the cytoplasmic membrane. The glycan strands are typically comprised of repeating N-acetylglucosamine (GlcNAc) and N-acetylmuramic acid (MurNAc) disaccharides. Each MurNAc is linked to a peptide of three to five amino acid residues. Disaccharide subunits are first assembled on the cytoplasmic side of the bacterial membrane on a polyisoprenoid anchor (lipid I and II). Polymerization of disaccharide subunits by transglycosylases and cross-linking of glycan strands by transpeptidases occur on the other side of the membrane. Bacterial cell wall biosynthesis inhibitors form a major class of antibiotics.
